Gut microbiome atlas model msp_1994, a genome-scale metabolic model of unclassified Prevotella (metagenomic species pangenome msp_1994): subsystems with one or two reactions
The model file names no subsystems; reactions are grouped by the subsystem or pathway that their identifiers have in BiGG, VMH, KEGG or MetaCyc, so a group may be only a fragment of its pathway.

1. pyruvate:NAD+ 2-oxidoreductase (CoA-acetylating), EC 1.2.4.1, 1.8.1.4, 2.3.1.12, 1.2.1.51
   NAD + CoA + Pyruvate → NADH + CO2 + Acetyl-CoA  (cytosol)
Subsystem: pyruvate fermentation to acetate and lactate I

1. Superoxide:superoxide oxidoreductase, EC 1.15.1.1
   2 O2- → O2 + H2O2  (cytosol)
Subsystem: superoxide radicals degradation

1. D-Glucose-1-phosphate phosphohydrolase, EC 3.1.3.10
   H2O + Glucose-1-phosphate → Phosphate + D-Glucose + H+  (cytosol)
Subsystem: glucose and glucose-1-phosphate degradation

1. Malonyl-CoA:pyruvate carboxyltransferase, EC 2.1.3.1
   Pyruvate + Malonyl-CoA ⇌ Acetyl-CoA + Oxaloacetate  (cytosol)
2. Acetyl-CoA:formate C-acetyltransferase, EC 2.3.1.54
   CoA + 2-Oxobutyrate → Formate + Propionyl-CoA  (cytosol)
Subsystem: Propanoate metabolism

1. L-Alanine racemase, EC 5.1.1.1
   L-Alanine ⇌ D-Alanine  (cytosol)
2. D-AlanineD-Alanine ligase (ADP-forming), EC 6.3.2.4
   ATP + 2 D-Alanine → ADP + Phosphate + H+ + Ala-Ala  (cytosol)
Subsystem: D-Alanine metabolism

1. (S)-3-Hydroxy-3-methylglutaryl-CoA acetoacetate-lyase, EC 4.1.3.4
   HMG-CoA ⇌ Acetyl-CoA + Acetoacetate  (cytosol)
2. Succinyl-CoA:3-oxo-acid CoA-transferase, EC 2.8.3.5
   Succinyl-CoA + Acetoacetate ⇌ Succinate + Acetoacetyl-CoA  (cytosol)
Subsystem: Synthesis and degradation of ketone bodies

1. GTP 7,8-8,9-dihydrolase, EC 3.5.4.16
   H2O + GTP → Formate + H+ + 7,8-Dihydroneopterin 3'-triphosphate  (cytosol)
Subsystem: superpathway of chorismate metabolism

1. 3'-Phospho-5'-adenylyl sulfate 3'(2')-phosphohydrolase, EC 3.1.3.7
   H2O + 3-phosphoadenylylsulfate → Phosphate + H+ + APS  (cytosol)
Subsystem: Sulfur metabolism

1. Nitrile aminohydrolase, EC 3.5.5.1, 3.5.5.2, 3.5.5.5, 3.5.5.7
   2 H2O + R-CN ⇌ NH3 + Carboxylic acid  (cytosol)
2. ATP:carbamate phosphotransferase, EC 2.7.2.2
   ADP + Carbamoylphosphate → ATP + H+ + Carbamate  (cytosol)
Subsystem: Nitrogen metabolism

1. O-Acetyl-L-homoserine acetate-lyase (adding methanethiol), EC 2.5.1.49, 4.2.99.10
   MTTL + O-Acetyl-L-homoserine → Acetate + L-Methionine + H+  (cytosol)
Subsystem: S-methyl-5-thio-alpha-D-ribose 1-phosphate degradation II

1. L-Phenylalanine:2-oxoglutarate aminotransferase, EC 2.6.1.1, 2.6.1.1, 2.6.1.9, 2.6.1.5, 2.6.1.57, 2.6.1.58, 2.6.1.9
   2-Oxoglutarate + L-Phenylalanine ⇌ L-Glutamate + Phenylpyruvate  (cytosol)
2. S-Adenosyl-L-methionine:caffeoyl-CoA 3-O-methyltransferase, EC 2.1.1.104
   S-Adenosyl-L-methionine + Caffeoyl-CoA → S-Adenosyl-homocysteine + H+ + Feruloyl-CoA  (cytosol)
Subsystem: Phenylalanine metabolism

1. ATP:D-fructose-6-phosphate 1-phosphotransferase, EC 2.7.1.11
   ATP + D-fructose-6-phosphate → ADP + D-fructose-1,6-bisphosphate  (cytosol)
2. D-Fructose-1,6-bisphosphate 1-phosphohydrolase, EC 3.1.3.11
   H2O + D-fructose-1,6-bisphosphate → Phosphate + H+ + D-fructose-6-phosphate  (cytosol)
Subsystem: Methane metabolism

1. D-Glucose:D-fructose oxidoreductase, EC 1.1.99.28
   D-Glucose + D-Fructose → Gluconolactone + Sorbitol  (cytosol)
Subsystem: sorbitol biosynthesis II

1. D-Fructose 6-phosphate:D-glyceraldehyde-3-phosphate glycolaldehyde, EC 2.2.1.1
   D-fructose-6-phosphate + Glyceraldehyde3-phosphate ⇌ D-Xylulose5-phosphate + D-Erythrose4-phosphate  (cytosol)
Subsystem: Carbon fixation in photosynthetic organisms

1. D-Arabinose-5-phosphate ketol-isomerase, EC 5.3.1.13
   D-Arabinose5-phosphate ⇌ D-Ribulose5-phosphate  (cytosol)
Subsystem: superpathway of (Kdo)2-lipid A biosynthesis

1. UDP galactose:undecaprenyl-phosphate galactose phosphotransferase, EC 2.7.8.6
   UDP-galactose + Undecaprenylphosphate ⇌ UMP + alpha-D-Galactosyl-diphosphoundecaprenol  (cytosol)
Subsystem: succinoglycan biosynthesis

1. ATP:Sedoheptulose 7-phosphate 1-phosphotransferase, EC 2.7.1.11
   ATP + Sedoheptulose7-phosphate → ADP + Sedoheptulose 1,7-bisphosphate  (cytosol)
Subsystem: sedoheptulose bisphosphate bypass

1. L-Aspartate-4-semialdehyde hydro-lyase (adding pyruvate and, EC 4.2.1.52
   Pyruvate + L-Aspartate4-semialdehyde → 2 H2O + H+ + Dihydrodipicolinate  (cytosol)
Subsystem: L-lysine biosynthesis I

1. Glutaconyl-1-CoA carboxy-lyase, EC 4.1.1.70
   H+ + Glutaconyl-1-CoA → CO2 + Crotonyl-CoA  (cytosol)
Subsystem: Benzoate degradation

1. 3-Indoleacetonitrile aminohydrolase, EC 3.5.5.1
   2 H2O + 3-Indoleacetonitrile ⇌ NH3 + Indoleacetate  (cytosol)
Subsystem: Tryptophan metabolism

1. 6-Carboxyhexanoyl-CoA:L-alanine C-carboxyhexanoyltransferase, EC 2.3.1.47
   L-Alanine + H+ + Pimeloyl-CoA → CoA + CO2 + 8-Amino-7-oxononanoate  (cytosol)
Subsystem: Biotin metabolism

1. O3-Acetyl-L-serine acetate-lyase (adding hydrogen sulfide), EC 2.5.1.47
   O-Acetyl-L-serine + Selenide ⇌ Acetate + H+ + Selenocysteine  (cytosol)
Subsystem: superpathway of seleno-compound metabolism

1. Estrone 3-sulfate sulfohydrolase, EC 3.1.6.1
   H2O + Estrone 3-sulfate → Sulfate + H+ + Estrone  (cytosol)
Subsystem: Steroid hormone biosynthesis

1. (2-Aminoethyl)phosphonate:pyruvate aminotransferase, EC 2.6.1.37
   Pyruvate + Ciliatine ⇌ L-Alanine + Phosphonoacetaldehyde  (cytosol)
Subsystem: Phosphonate and phosphinate metabolism

1. D-threo-2,4-diaminopentanoate:NADP+ oxidoreductase(phosphorylating), EC 1.2.1.12, 1.4.1.12
   H2O + NADP + 2,4-Diaminopentanoate ⇌ NADPH + NH3 + H+ + 2-Amino-4-oxopentanoate  (cytosol)
Subsystem: D-Arginine and D-ornithine metabolism

1. 3-Ketolactose galactohydrolase, EC 3.2.1.23
   H2O + 3-Ketolactose → beta-D-Glucose + 3-Keto-beta-D-galactose  (cytosol)
Subsystem: lactose degradation II

1. ATP:sulfate adenylyltransferase, EC 2.7.7.4
   ATP + Selenate ⇌ PPi + Adenylylselenate  (cytosol)
2. Hydrogen selenide:NADP+ oxidoreductase, EC 1.8.1.-
   3 NADPH + 3 H+ + Selenite → 3 H2O + 3 NADP + Selenide  (cytosol)
Subsystem: Selenocompound metabolism

1. Nitrile aminohydrolase, EC 3.5.5.1
   2 H2O + Cyanobenzene ⇌ NH3 + Benzoate  (cytosol)
Subsystem: Aminobenzoate degradation

1. FMNH2:NAD+ oxidoreductase, EC 1.5.1.29
   NADH + FMN + H+ → NAD + FMNH2  (cytosol)
2. FMNH2:NADP+ oxidoreductase, EC 1.5.1.29
   NADPH + FMN + H+ → NADP + FMNH2  (cytosol)
Subsystem: Butirosin and neomycin biosynthesis

1. S-adenosyl-L-methionine:caffeoyl-CoA 3-O-methyltransferase, EC 2.1.1.104
   S-Adenosyl-L-methionine + 5-Hydroxyferuloyl-CoA ⇌ S-Adenosyl-homocysteine + H+ + Sinapoyl-CoA  (cytosol)
Subsystem: Phenylpropanoid biosynthesis

1. sedoheptulose-7-phosphate:D-glyceraldehyde-3-phosphate, EC 2.2.1.1
   ribose-5-phosphate + Aminofructose 6-phosphate → Sedoheptulose7-phosphate + Iminoerythrose 4-phosphate  (cytosol)
Subsystem: Biosynthesis of ansamycins

1. 1,2-Dihydronaphthalene-1,2-diol dehydrogenase, EC 1.3.1.20
   NADP + 1,2-Dihydronaphthalene-1,2-diol → NADPH + H+ + 1,2-Naphthalenediol  (cytosol)
Subsystem: Metabolism of xenobiotics by cytochrome P450

1. rxn04865, EC 1.1.1.271
   GDP-4-dehydro-D-rhamnose ⇌ GDP-4-keto-6-L-deoxygalactose  (cytosol)
Subsystem: colanic acid building blocks biosynthesis

1. fatty-acid--CoA ligase (tetradecanoate), EC 6.2.1.3
   ATP + CoA + H+ + Myristic acid → PPi + AMP + Myristoyl-CoA  (cytosol)
Subsystem: long-chain fatty acid activation

1. GDPmannose:dolichyl-phosphate O-beta-D-mannosyltransferase, EC 2.4.1.83
   GDP-mannose + Dolichyl phosphate ⇌ GDP + Dolichyl phosphate D-mannose  (cytosol)
Subsystem: N-Glycan biosynthesis

1. Rubredoxin:NAD+ oxidoreductase, EC 1.18.1.1, 1.18.1.4
   NAD + Reduced rubredoxin ⇌ NADH + H+ + Oxidized rubredoxin  (cytosol)
Subsystem: Fatty Acid Degradation

1. N-Acetyl-D-galactosaminyl-(N-acetylneuraminyl)-D-galactosyl-D-, EC 3.2.1.52
   H2O + GM2 → N-Acetyl-D-chondrosamine + GM3  (cytosol)
Subsystem: Glycosphingolipid biosynthesis - ganglio series

1. rxn07325, EC 1.1.1.170
   NADP + 4alpha-Methylzymosterol-4-carboxylate ⇌ NADPH + CO2 + 3-Keto-4-methylzymosterol  (cytosol)
Subsystem: Steroid biosynthesis

1. rxn07456, EC 6.3.5.5
   2 ATP + NH3 + H2CO3 → 2 ADP + Phosphate + H+ + Carbamoylphosphate  (cytosol)
Subsystem: UREA CYCLE

1. rxn07489, EC 3.1.3.-
   H2O + L-Galactose 1-phosphate → Phosphate + H+ + L-Galactose  (cytosol)
Subsystem: Ascorbate and aldarate metabolism

1. phenylacetonitrile aminohydrolase, EC 3.5.5.1
   NH3 + PACT → 2 H2O + H+ + Benzyl cyanide  (cytosol)
Subsystem: Styrene degradation

1. UDP-N-acetylglucosamine:undecaprenylphosphate N-acetylglucosamine -1-phosphate transferase, EC 2.7.8.33
   UDP-N-acetylglucosamine + Undecaprenylphosphate ⇌ UMP + Undecaprenyl diphospho N-acetyl-glucosamine  (cytosol)
Subsystem: enterobacterial common antigen biosynthesis

1. 2-Oxogluterate dehydrogenase, EC 1.2.4.2, 1.8.1.4, 2.3.1.61
   NAD + CoA + 2-Oxoglutarate → NADH + CO2 + Succinyl-CoA  (cytosol)
Subsystem: superpathway of cytosolic glycolysis (plants), pyruvate dehydrogenase and TCA cycle

1. enoyl-[acyl-carrier-protein] reductase (NADH) (n-C16:0), EC 1.3.1.9
   NADH + H+ + (2E)-Hexadecenoyl-[acp] → NAD + Palmitoyl-ACP  (cytosol)
Subsystem: superpathway of fatty acid biosynthesis II (plant)

1. enoyl-[acyl-carrier-protein] reductase (NADPH) (n-C16:0), EC 1.3.1.10
   NADPH + H+ + (2E)-Hexadecenoyl-[acp] → NADP + Palmitoyl-ACP  (cytosol)
Subsystem: palmitate biosynthesis I (animals and fungi)

1. 1,5-anhydro-D-mannitol:NADP+ oxidoreductase, EC 1.1.1.292
   NADPH + H+ + 1,5-Anhydro-D-fructose → NADP + 1,5-Anhydro-D-mannitol  (cytosol)
Subsystem: 1,5-anhydrofructose degradation

1. ATP synthase (four protons for one ATP) (periplasm), EC 3.6.3.14, 7.1.2.2
   ADP [cytosol] + Phosphate [cytosol] + 4 H+ [extracellularC] → H2O [cytosol] + ATP [cytosol] + 3 H+ [cytosol]
Subsystem: ATP biosynthesis

1. 4-Methyl-2-oxopentanoate:NAD+ oxidoreductase, EC 1.2.1.25
   ADP + Phosphate + Isovaleryl-CoA → ATP + CoA + Isovaleric acid  (cytosol)
Subsystem: L-leucine degradation I